Pathway: Biosynthesis of ansamycins - Pendulispora rubella
KEGG pathway prue01051
Organism: Pendulispora rubella (Prokaryotes > Bacteria > Myxococcota > Pendulispora)
Genes are placed on KEGG's reference pathway by orthology. The organism may not use every step.
Class: Metabolism > Metabolism of terpenoids and polyketides

[Reactions]
- Aminofructose 6-phosphate => Iminoerythrose 4-phosphate. Aminofructose 6-phosphate + D-Ribose 5-phosphate <=> Iminoerythrose 4-phosphate + Sedoheptulose 7-phosphate (R06590, EC 2.2.1.1). Catalysed by transketolase: tkt (LVJ94_19035), LVJ94_25480, LVJ94_45250.
- 27-O-Demethylrifamycin SV => Rifamycin. S-Adenosyl-L-methionine + 27-O-Demethylrifamycin SV <=> S-Adenosyl-L-homocysteine + Rifamycin (R06998, EC 2.1.1.315). Catalysed by 27-O-demethylrifamycin SV methyltransferase: LVJ94_43345.
